Organism: Anthoceros agrestis
Source: MapMan bin assignment (PLAZA 5.0)

Genes assigned to this bin (1):
- AagrBONN_evm.TU.Sc2ySwM_362.230

MapMan bin: Protein translocation > endoplasmic reticulum > GET post-translational insertion system > component GET1
Identifier: 23.3.2.2
Parent bin: Protein translocation > endoplasmic reticulum > GET post-translational insertion system
